XMP biosynthesis via salvage pathway in Gluconacetobacter diazotrophicus PA1 5

Class: Purine metabolism. Proteins placed by automatic annotation (unreviewed entries).

Sub-pathway: XMP from xanthine
Step 1 of 1: xanthine phosphoribosyltransferase (EC 2.4.2.22); hypoxanthine phosphoribosyltransferase (EC 2.4.2.8). Genes: gpt (GDI3218, A9H0R0)
  XMP + diphosphate = xanthine + 5-phospho-alpha-D-ribose 1-diphosphate [RHEA:10800]
  IMP + diphosphate = hypoxanthine + 5-phospho-alpha-D-ribose 1-diphosphate [RHEA:17973]
  GMP + diphosphate = guanine + 5-phospho-alpha-D-ribose 1-diphosphate [RHEA:25424]
